# NKG2D
Organism: Macaca mulatta

Ligands in cell-cell communication lists:
LOC694341: listed by ConnectomeDB2025; inferred from the human pair; PMID 11239445
LOC694525: listed by ConnectomeDB2025; inferred from the human pair; PMID 11239445
LOC694600: listed by ConnectomeDB2025; inferred from the human pair; PMID 11239445, 19424970, 19658097
MIC1: listed by ConnectomeDB2025; inferred from the human pair; PMID 10426993, 19329438
RAE1: listed by ConnectomeDB2025; inferred from the human pair; PMID 10894171
RAET1E: listed by ConnectomeDB2025; inferred from the human pair; PMID 12732206, 14508119